Pathway: One carbon pool by folate - Treponema rectale
KEGG pathway trc00670
Organism: Treponema rectale (Prokaryotes > Bacteria > Spirochaetota > Treponema)
The steps and any description are KEGG's general ones. This genome's genes are matched to them by orthology.
Class: Metabolism > Metabolism of cofactors and vitamins

## C1-unit interconversion, prokaryotes (module M00140, complete in this genome)
1. Tetrahydrofolate <=> 5,10-Methylenetetrahydrofolate. 5,10-Methylenetetrahydrofolate + Glycine + H2O <=> Tetrahydrofolate + L-Serine (R00945, EC 2.1.2.1). Catalysed by glycine hydroxymethyltransferase: DYE49_07345.
2. 5,10-Methylenetetrahydrofolate <=> 5,10-Methenyltetrahydrofolate. 5,10-Methylenetetrahydrofolate + NADP+ <=> 5,10-Methenyltetrahydrofolate + NADPH (R01220, EC 1.5.1.5). Catalysed by methylenetetrahydrofolate dehydrogenase (NADP+) / methenyltetrahydrofolate cyclohydrolase: DYE49_08575.
3. 5,10-Methenyltetrahydrofolate <=> 10-Formyltetrahydrofolate. 5,10-Methenyltetrahydrofolate + H2O <=> 10-Formyltetrahydrofolate + H+ (R01655, EC 3.5.4.9). Catalysed by methylenetetrahydrofolate dehydrogenase (NADP+) / methenyltetrahydrofolate cyclohydrolase: DYE49_08575.
4. 10-Formyltetrahydrofolate <=> Tetrahydrofolate. Tetrahydrofolate + Formate + ATP <=> ADP + Orthophosphate + 10-Formyltetrahydrofolate (R00943, EC 6.3.4.3). Catalysed by formate--tetrahydrofolate ligase: DYE49_08900.

## Further reactions
L-Methionine => S-Adenosyl-L-methionine. Orthophosphate + Diphosphate + S-Adenosyl-L-methionine <=> ATP + L-Methionine + H2O (R00177, EC 2.5.1.6). Catalysed by S-adenosylmethionine synthetase: DYE49_00150, DYE49_11020.
5,10-Methylenetetrahydrofolate <=> Tetrahydrofolate. 5,10-Methylenetetrahydrofolate + dUMP + NADPH + H+ <=> Tetrahydrofolate + dTMP + NADP+ (R06613, EC 2.1.1.148). Catalysed by thymidylate synthase (FAD): thyX (DYE49_08275).
Folinic acid => 5,10-Methenyltetrahydrofolate. ATP + Folinic acid + H+ <=> ADP + Orthophosphate + 5,10-Methenyltetrahydrofolate (R02301, EC 6.3.3.2). Catalysed by 5-formyltetrahydrofolate cyclo-ligase: DYE49_07070.
5,10-Methenyltetrahydrofolate => Tetrahydrofolate. 5'-Phosphoribosylglycinamide + 5,10-Methenyltetrahydrofolate + H2O <=> 5'-Phosphoribosyl-N-formylglycinamide + Tetrahydrofolate (R04326, EC 2.1.2.2). Catalysed by phosphoribosylglycinamide formyltransferase 1: purN (DYE49_11880).
10-Formyltetrahydrofolate <=> Tetrahydrofolate. 10-Formyltetrahydrofolate + 5'-Phosphoribosylglycinamide <=> Tetrahydrofolate + 5'-Phosphoribosyl-N-formylglycinamide (R04325, EC 2.1.2.2). Catalysed by phosphoribosylglycinamide formyltransferase 1: purN.

## Modules complete in this genome
C1-unit interconversion, prokaryotes (M00140)
